Pathway: Thiamine metabolism - Lysobacter firmicutimachus
KEGG pathway lfh00730
Organism: Lysobacter firmicutimachus (Prokaryotes > Bacteria > other Gammaproteobacteria > Lysobacter)
Projected from a reference pathway through KEGG orthologs, so not all of it need apply to this organism.
Only part of this genome's gene assignments is listed here.
Class: Metabolism > Metabolism of cofactors and vitamins

## Reactions
  Thiamin monophosphate => Thiamin diphosphate. ATP + Thiamin monophosphate <=> ADP + Thiamin diphosphate (R00617, EC 2.7.4.16). Catalysed by thiamine-monophosphate kinase: thiL (ABU614_11545).
